CO2 fixation into oxaloacetate (anaplerotic)

Organism: Quercus suber
Source: CorkoakCyc enzyme list, placed on PMN pathways by enzyme name (computationally predicted pathway/genome database)

Steps:
1. CO2 + H2O <=> hydrogen carbonate + H+ (EC 4.2.1.1; RXN0-5224)
   enzyme: carbonic anhydrase, encoded by LOC112019297, LOC112019298, LOC111992308, LOC111992309, LOC111992310, LOC112022036, LOC112022921, LOC111994452, LOC111994461, LOC111994470, LOC111994475, LOC112026388, LOC112028684, LOC112030044, LOC112010568, LOC112010569, LOC112031556, LOC112032909, LOC112033325, LOC111998365, LOC111985112, LOC112014396, LOC112014836, LOC112001036, LOC112001045
2. phosphoenolpyruvate + hydrogen carbonate => phosphate + oxaloacetate (EC 4.1.1.31; PEPCARBOX-RXN)
   enzyme: phosphoenolpyruvate carboxylase, encoded by LOC112006698, LOC112032494, LOC112001951

Genes (28): LOC112019297, LOC112019298, LOC111992308, LOC111992309, LOC111992310, LOC112022036, LOC112022921, LOC111994452, LOC111994461, LOC111994470, LOC111994475, LOC112026388, LOC112028684, LOC112030044, LOC112010568, LOC112010569, LOC112031556, LOC112032909, LOC112033325, LOC111998365, LOC111985112, LOC112014396, LOC112014836, LOC112001036, LOC112001045, LOC112006698, LOC112032494, LOC112001951

Identifier: PWYQT-4429
Synonyms: CO2 fixation into oxaloacetic acid (anaplerotic)
Pathway class: CO2 Fixation
Evidence in the reference record: experimental
References: PMID 12913167

Summary (from the reference record of this pathway):
This anapleurotic pathway replenishes the intermediates of the TCA cycle II (plants and fungi). Whereas in the leaves of C4 and CAM plants, the phosphoenolpyruvate carboxylase catalyzes the primary fixation of atmospheric CO2, in most non-photosynthetic tissues and in the leaves of C3 plants, it is the major anapleurotic enzyme for the replenishement of intermediates of the TCA cycle via oxaloacetate. A number of genes have been identified in Arabidopsis thaliana that are predicted to encore phosphoenolpyruvate carboxylases [PMID 16283377]. However, to date, none of their gene products have been confirmed to catalyze the predicted activity.
